Organism: Zea mays
Source: MapMan bin assignment (PLAZA 5.0)

Genes assigned to this bin (3):
- Zm00001eb340850
- LOC103654128 (uncharacterized LOC103654128)
- LOC100280380 (uncharacterized LOC100280380)

MapMan bin: Phytohormone action > signalling peptides > NCRP (non-cysteine-rich-peptide) category > CLE-TDIF-peptide activity > TDIF-precursor polypeptide
Identifier: 11.10.1.9.1
Parent bin: Phytohormone action > signalling peptides > NCRP (non-cysteine-rich-peptide) category > CLE-TDIF-peptide activity
